# Valine, leucine and isoleucine degradation - Sinorhizobium medicae
KEGG pathway smd00280
Organism: Sinorhizobium medicae (Prokaryotes > Bacteria > Alphaproteobacteria > Sinorhizobium)
Derived from the reference map by orthology, which does not show that the pathway is active here.
Class: Metabolism > Amino acid metabolism

Leucine degradation, leucine => acetoacetate + acetyl-CoA (module M00036, complete in this genome):
1. L-Leucine <=> 4-Methyl-2-oxopentanoate. L-Leucine + 2-Oxoglutarate <=> 4-Methyl-2-oxopentanoate + L-Glutamate (R01090, EC 2.6.1.42). Catalysed by branched-chain amino acid aminotransferase: Smed_3425, Smed_0585.
2. 4-Methyl-2-oxopentanoate + Enzyme N6-(lipoyl)lysine => [Dihydrolipoyllysine-residue (2-methylpropanoyl)transferase] S-(3-methylbutanoyl)dihydrolipoyllysine. 4-Methyl-2-oxopentanoate + Thiamin diphosphate <=> 3-Methyl-1-hydroxybutyl-ThPP + CO2 (R07601, EC 1.2.4.4). Catalysed by 2-oxoisovalerate dehydrogenase E1 component subunit alpha: Smed_2826; 2-oxoisovalerate dehydrogenase E1 component subunit beta: Smed_2827; 2-oxoisovalerate dehydrogenase E1 component: Smed_4110. Then: 3-Methyl-1-hydroxybutyl-ThPP + Enzyme N6-(lipoyl)lysine <=> [Dihydrolipoyllysine-residue (2-methylpropanoyl)transferase] S-(3-methylbutanoyl)dihydrolipoyllysine + Thiamin diphosphate (R07602, EC 1.2.4.4). Catalysed by 2-oxoisovalerate dehydrogenase E1 component subunit alpha: Smed_2826; 2-oxoisovalerate dehydrogenase E1 component subunit beta: Smed_2827; 2-oxoisovalerate dehydrogenase E1 component: Smed_4110.
3. [Dihydrolipoyllysine-residue (2-methylpropanoyl)transferase] S-(3-methylbutanoyl)dihydrolipoyllysine => 3-Methylbutanoyl-CoA + Enzyme N6-(dihydrolipoyl)lysine. 3-Methylbutanoyl-CoA + Enzyme N6-(dihydrolipoyl)lysine <=> CoA + [Dihydrolipoyllysine-residue (2-methylpropanoyl)transferase] S-(3-methylbutanoyl)dihydrolipoyllysine (R04097, EC 2.3.1.168). Catalysed by 2-oxoisovalerate dehydrogenase E2 component (dihydrolipoyl transacylase): Smed_2828.
4. Enzyme N6-(dihydrolipoyl)lysine => Enzyme N6-(lipoyl)lysine. Enzyme N6-(dihydrolipoyl)lysine + NAD+ <=> Enzyme N6-(lipoyl)lysine + NADH + H+ (R07618, EC 1.8.1.4). Catalysed by dihydrolipoyl dehydrogenase: Smed_2936, Smed_1081, Smed_2829.
5. From the product of step 3: 3-Methylbutanoyl-CoA => 3-Methylcrotonyl-CoA. 3-Methylbutanoyl-CoA + FAD <=> 3-Methylcrotonyl-CoA + FADH2 (R04095, EC 1.3.8.4, 1.3.8.7). Catalysed by acyl-CoA dehydrogenase: Smed_2175; isovaleryl-CoA dehydrogenase: Smed_4532.
6. 3-Methylcrotonyl-CoA => 3-Methylglutaconyl-CoA. ATP + 3-Methylcrotonyl-CoA + HCO3- <=> ADP + Orthophosphate + 3-Methylglutaconyl-CoA (R04138, EC 6.4.1.4). Catalysed by 3-methylcrotonyl-CoA carboxylase alpha subunit: Smed_4535; 3-methylcrotonyl-CoA carboxylase beta subunit: Smed_4533.
7. 3-Methylglutaconyl-CoA <=> (S)-3-Hydroxy-3-methylglutaryl-CoA. (S)-3-Hydroxy-3-methylglutaryl-CoA <=> 3-Methylglutaconyl-CoA + H2O (R02085, EC 4.2.1.18). Catalysed by methylglutaconyl-CoA hydratase: Smed_4537.
8. (S)-3-Hydroxy-3-methylglutaryl-CoA => Acetoacetate. (S)-3-Hydroxy-3-methylglutaryl-CoA <=> Acetyl-CoA + Acetoacetate (R01360, EC 4.1.3.4). Catalysed by hydroxymethylglutaryl-CoA lyase: Smed_4536.

Propanoyl-CoA metabolism, propanoyl-CoA => succinyl-CoA (module M00741, complete in this genome):
1. Propanoyl-CoA => (S)-Methylmalonyl-CoA. ATP + Propanoyl-CoA + HCO3- <=> ADP + Orthophosphate + (S)-Methylmalonyl-CoA (R01859, EC 6.4.1.3). Catalysed by propionyl-CoA carboxylase alpha subunit: Smed_4238; propionyl-CoA carboxylase beta subunit: Smed_4239.
2. (S)-Methylmalonyl-CoA <=> (R)-Methylmalonyl-CoA. (R)-Methylmalonyl-CoA <=> (S)-Methylmalonyl-CoA (R02765, EC 5.1.99.1). Catalysed by methylmalonyl-CoA/ethylmalonyl-CoA epimerase: Smed_0906.
3. (R)-Methylmalonyl-CoA <=> Succinyl-CoA (R00833, EC 5.4.99.2). Catalysed by methylmalonyl-CoA mutase: Smed_4237.

Further reactions:
* 3-Methyl-2-oxobutanoic acid + Thiamin diphosphate => 2-Methyl-1-hydroxypropyl-ThPP. 3-Methyl-2-oxobutanoic acid + Thiamin diphosphate <=> 2-Methyl-1-hydroxypropyl-ThPP + CO2 (R07599, EC 1.2.4.4). Catalysed by 2-oxoisovalerate dehydrogenase E1 component subunit alpha: Smed_2826; 2-oxoisovalerate dehydrogenase E1 component subunit beta: Smed_2827; 2-oxoisovalerate dehydrogenase E1 component: Smed_4110.
* 2-Methyl-1-hydroxypropyl-ThPP + Enzyme N6-(lipoyl)lysine <=> [Dihydrolipoyllysine-residue (2-methylpropanoyl)transferase] S-(2-methylpropanoyl)dihydrolipoyllysine + Thiamin diphosphate (R07600, EC 1.2.4.4). Catalysed by 2-oxoisovalerate dehydrogenase E1 component subunit alpha: Smed_2826; 2-oxoisovalerate dehydrogenase E1 component subunit beta: Smed_2827; 2-oxoisovalerate dehydrogenase E1 component: Smed_4110.
* (S)-3-Methyl-2-oxopentanoic acid + Thiamin diphosphate => 2-Methyl-1-hydroxybutyl-ThPP. (S)-3-Methyl-2-oxopentanoic acid + Thiamin diphosphate <=> 2-Methyl-1-hydroxybutyl-ThPP + CO2 (R07603, EC 1.2.4.4). Catalysed by 2-oxoisovalerate dehydrogenase E1 component subunit alpha: Smed_2826; 2-oxoisovalerate dehydrogenase E1 component subunit beta: Smed_2827; 2-oxoisovalerate dehydrogenase E1 component: Smed_4110.
* Enzyme N6-(lipoyl)lysine + 2-Methyl-1-hydroxybutyl-ThPP => [Dihydrolipoyllysine-residue (2-methylpropanoyl)transferase] S-(2-methylbutanoyl)dihydrolipoyllysine + Thiamin diphosphate. 2-Methyl-1-hydroxybutyl-ThPP + Enzyme N6-(lipoyl)lysine <=> [Dihydrolipoyllysine-residue (2-methylpropanoyl)transferase] S-(2-methylbutanoyl)dihydrolipoyllysine + Thiamin diphosphate (R07604, EC 1.2.4.4). Catalysed by 2-oxoisovalerate dehydrogenase E1 component subunit alpha: Smed_2826; 2-oxoisovalerate dehydrogenase E1 component subunit beta: Smed_2827; 2-oxoisovalerate dehydrogenase E1 component: Smed_4110.
* [Dihydrolipoyllysine-residue (2-methylpropanoyl)transferase] S-(2-methylbutanoyl)dihydrolipoyllysine => (S)-2-Methylbutanoyl-CoA + Enzyme N6-(dihydrolipoyl)lysine. (S)-2-Methylbutanoyl-CoA + Enzyme N6-(dihydrolipoyl)lysine <=> CoA + [Dihydrolipoyllysine-residue (2-methylpropanoyl)transferase] S-(2-methylbutanoyl)dihydrolipoyllysine (R03174, EC 2.3.1.168). Catalysed by 2-oxoisovalerate dehydrogenase E2 component (dihydrolipoyl transacylase): Smed_2828.
* (S)-2-Methylbutanoyl-CoA => 2-Methylbut-2-enoyl-CoA. (S)-2-Methylbutanoyl-CoA + Acceptor <=> 2-Methylbut-2-enoyl-CoA + Reduced acceptor (R03172, EC 1.3.8.7). Catalysed by acyl-CoA dehydrogenase: Smed_2175.
* 2-Methylbut-2-enoyl-CoA => (2S,3S)-3-Hydroxy-2-methylbutanoyl-CoA. (2S,3S)-3-Hydroxy-2-methylbutanoyl-CoA <=> 2-Methylbut-2-enoyl-CoA + H2O (R04204, EC 4.2.1.17). Catalysed by enoyl-CoA hydratase: Smed_3574; 3-hydroxyacyl-CoA dehydrogenase / enoyl-CoA hydratase / 3-hydroxybutyryl-CoA epimerase: Smed_0144.
* (2S,3S)-3-Hydroxy-2-methylbutanoyl-CoA <=> 2-Methylacetoacetyl-CoA. (2S,3S)-3-Hydroxy-2-methylbutanoyl-CoA + NAD+ <=> 2-Methylacetoacetyl-CoA + NADH + H+ (R04203, EC 1.1.1.35). Catalysed by 3-hydroxyacyl-CoA dehydrogenase / enoyl-CoA hydratase / 3-hydroxybutyryl-CoA epimerase: Smed_0144.
* Acetyl-CoA <=> Acetoacetyl-CoA. 2 Acetyl-CoA <=> CoA + Acetoacetyl-CoA (R00238, EC 2.3.1.9). Catalysed by acetyl-CoA C-acetyltransferase: Smed_0145, Smed_3117, Smed_5096, Smed_1439, Smed_0499.
* [Dihydrolipoyllysine-residue (2-methylpropanoyl)transferase] S-(2-methylpropanoyl)dihydrolipoyllysine => 2-Methylpropanoyl-CoA + Enzyme N6-(dihydrolipoyl)lysine. 2-Methylpropanoyl-CoA + Enzyme N6-(dihydrolipoyl)lysine <=> CoA + [Dihydrolipoyllysine-residue (2-methylpropanoyl)transferase] S-(2-methylpropanoyl)dihydrolipoyllysine (R02662, EC 2.3.1.168). Catalysed by 2-oxoisovalerate dehydrogenase E2 component (dihydrolipoyl transacylase): Smed_2828.
* 2-Methylpropanoyl-CoA => 2-Methylprop-2-enoyl-CoA. 2-Methylpropanoyl-CoA + Acceptor <=> 2-Methylprop-2-enoyl-CoA + Reduced acceptor (R02661, EC 1.3.8.7). Catalysed by acyl-CoA dehydrogenase: Smed_2175.
* 2-Methylprop-2-enoyl-CoA => (S)-3-Hydroxyisobutyryl-CoA. 2-Methylprop-2-enoyl-CoA + H2O <=> (S)-3-Hydroxyisobutyryl-CoA (R04224, EC 4.2.1.17). Catalysed by enoyl-CoA hydratase: Smed_3574; 3-hydroxyacyl-CoA dehydrogenase / enoyl-CoA hydratase / 3-hydroxybutyryl-CoA epimerase: Smed_0144.
* (S)-3-Hydroxyisobutyrate <=> (S)-Methylmalonate semialdehyde. (S)-3-Hydroxyisobutyrate + NAD+ <=> (S)-Methylmalonate semialdehyde + NADH + H+ (R05066, EC 1.1.1.31). Catalysed by 3-hydroxyisobutyrate dehydrogenase: Smed_4243, Smed_1595.
* (S)-Methylmalonate semialdehyde => Methylmalonate. (S)-Methylmalonate semialdehyde + NAD+ + H2O <=> Methylmalonate + NADH + H+ (R03869, EC 1.2.1.3). Catalysed by aldehyde dehydrogenase (NAD+): Smed_4632, Smed_5602, Smed_5721, Smed_2414.
* Methylmalonate => (R)-Methylmalonyl-CoA. Methylmalonate + CoA + ATP <=> (R)-Methylmalonyl-CoA + AMP + Diphosphate (R03383, EC 6.2.1.-). Catalysed by malonyl-CoA/methylmalonyl-CoA synthetase: Smed_5138.
* 3-Methylcrotonyl-CoA <=> 3-Hydroxyisovaleryl-CoA. 3-Hydroxyisovaleryl-CoA <=> 3-Methylcrotonyl-CoA + H2O (R04137, EC 4.2.1.17). Catalysed by enoyl-CoA hydratase: Smed_3574; 3-hydroxyacyl-CoA dehydrogenase / enoyl-CoA hydratase / 3-hydroxybutyryl-CoA epimerase: Smed_0144.
* Acetoacetate => Acetoacetyl-CoA. ATP + Acetoacetate + CoA <=> AMP + Diphosphate + Acetoacetyl-CoA (R01357, EC 6.2.1.16). Catalysed by acetoacetyl-CoA synthetase: Smed_0315.
* L-Valine <=> 3-Methyl-2-oxobutanoic acid. L-Valine + 2-Oxoglutarate <=> 3-Methyl-2-oxobutanoic acid + L-Glutamate (R01214, EC 2.6.1.42). Catalysed by branched-chain amino acid aminotransferase: Smed_3425, Smed_0585.
* 2-Methyl-3-oxopropanoate => Propanoyl-CoA. 2-Methyl-3-oxopropanoate + CoA + NAD+ <=> Propanoyl-CoA + CO2 + NADH + H+ (R00922, EC 1.2.1.27). Catalysed by malonate-semialdehyde dehydrogenase (acetylating) / methylmalonate-semialdehyde dehydrogenase: Smed_0324.
* L-Isoleucine <=> (S)-3-Methyl-2-oxopentanoic acid. L-Isoleucine + 2-Oxoglutarate <=> (S)-3-Methyl-2-oxopentanoic acid + L-Glutamate (R02199, EC 2.6.1.42). Catalysed by branched-chain amino acid aminotransferase: Smed_3425, Smed_0585.
* L-3-Aminoisobutanoate <=> (S)-Methylmalonate semialdehyde. L-Alanine + (S)-Methylmalonate semialdehyde <=> Pyruvate + L-3-Aminoisobutanoate (R04187, EC 2.6.1.18). Catalysed by beta-alanine--pyruvate transaminase: Smed_2317, Smed_3162.

Compounds on the reference map, across all species:
Acetyl-CoA; Thiamin diphosphate; Succinyl-CoA; Propanoyl-CoA; L-Leucine; 3-Methyl-2-oxobutanoic acid; Acetoacetate; L-Valine; 4-Methyl-2-oxopentanoate; Acetoacetyl-CoA; 2-Methyl-3-oxopropanoate; (S)-3-Hydroxy-3-methylglutaryl-CoA; L-Isoleucine; 2-Methylpropanoyl-CoA; (S)-3-Methyl-2-oxopentanoic acid; (S)-Methylmalonyl-CoA; (R)-3-Amino-2-methylpropanoate; (R)-Methylmalonyl-CoA; Methylmalonate; 3-Methylbutanoyl-CoA; 3-Methylcrotonyl-CoA; 3-Methylglutaconyl-CoA; L-3-Aminoisobutanoate; 2-Methylacetoacetyl-CoA; 2-Methylbut-2-enoyl-CoA; 2-Methylprop-2-enoyl-CoA; (2S,3S)-3-Hydroxy-2-methylbutanoyl-CoA; Branched chain fatty acid; 3-Hydroxyisovaleryl-CoA; (S)-3-Hydroxyisobutyryl-CoA; (S)-3-Hydroxyisobutyrate; (S)-Methylmalonate semialdehyde; Enzyme N6-(lipoyl)lysine; Enzyme N6-(dihydrolipoyl)lysine; 3-Methyl-1-hydroxybutyl-ThPP; [Dihydrolipoyllysine-residue (2-methylpropanoyl)transferase] S-(3-methylbutanoyl)dihydrolipoyllysine; 2-Methyl-1-hydroxypropyl-ThPP; [Dihydrolipoyllysine-residue (2-methylpropanoyl)transferase] S-(2-methylpropanoyl)dihydrolipoyllysine; 2-Methyl-1-hydroxybutyl-ThPP; [Dihydrolipoyllysine-residue (2-methylpropanoyl)transferase] S-(2-methylbutanoyl)dihydrolipoyllysine; (S)-2-Methylbutanoyl-CoA; 3-Hydroxyisovalerate

Modules complete in this genome:
* Leucine degradation, leucine => acetoacetate + acetyl-CoA (M00036)
* Propanoyl-CoA metabolism, propanoyl-CoA => succinyl-CoA (M00741)

Related pathways:
* Citrate cycle (TCA cycle); Pyrimidine metabolism; Valine, leucine and isoleucine biosynthesis; Propanoate metabolism; Terpenoid backbone biosynthesis
